Peptidoglycan biosynthesis in Methylococcus capsulatus str. Bath

Class: Cell wall biogenesis. Proteins placed by automatic annotation (unreviewed entries).

Member: UDP-N-acetylmuramoyl-L-alanyl-D-glutamate--2,6-diaminopimelate ligase (EC 6.3.2.13). Genes: murE (MCA2433, Q604V3)
  UDP-N-acetyl-alpha-D-muramoyl-L-alanyl-D-glutamate + meso-2,6-diaminopimelate + ATP = UDP-N-acetyl-alpha-D-muramoyl-L-alanyl-gamma-D-glutamyl-meso-2,6-diaminopimelate + ADP + phosphate + H(+) [RHEA:23676]
Member: peptidoglycan glycosyltransferase (EC 2.4.99.28). Genes: MCA1672 (Q607T3), MCA1576 (Q608C1), mrcA (MCA0324, Q60BY9), rodA (MCA0104, Q60CK2)
  [GlcNAc-(1->4)-Mur2Ac(oyl-L-Ala-gamma-D-Glu-L-Lys-D-Ala-D-Ala)](n)-di-trans,octa-cis-undecaprenyl diphosphate + beta-D-GlcNAc-(1->4)-Mur2Ac(oyl-L-Ala-gamma-D-Glu-L-Lys-D-Ala-D-Ala)-di-trans,octa-cis-undecaprenyl diphosphate = [GlcNAc-(1->4)-Mur2Ac(oyl-L-Ala-gamma-D-Glu-L-Lys-D-Ala-D-Ala)](n+1)-di-trans,octa-cis-undecaprenyl diphosphate + di-trans,octa-cis-undecaprenyl diphosphate + H(+) [RHEA:23708]
Member: UDP-N-acetylmuramoyl-tripeptide--D-alanyl-D-alanine ligase (EC 6.3.2.10). Genes: murF (MCA1294, Q609E1)
  D-alanyl-D-alanine + UDP-N-acetyl-alpha-D-muramoyl-L-alanyl-gamma-D-glutamyl-meso-2,6-diaminopimelate + ATP = UDP-N-acetyl-alpha-D-muramoyl-L-alanyl-gamma-D-glutamyl-meso-2,6-diaminopimeloyl-D-alanyl-D-alanine + ADP + phosphate + H(+) [RHEA:28374]
Other members. Genes: ftsI (MCA2434, Q604V2), mviN (MCA2251, Q605M9), MCA1874 (Q606Y7), MCA1018 (Q60A53), MCA1003 (Q60A67), MCA0855 (Q60AJ8), MCA0685 (Q60B01), MCA0637 (Q60B45), MCA0606 (Q60B75), MCA0412 (Q60BQ3), MCA0105 (Q60CK1), mrdA (MCA0103, Q60CK3)
